Protein translocation > chloroplast > outer envelope TOC translocation system > receptor GTPase (Toc33/Toc34)
Arabidopsis thaliana, MapMan bin assignment (PLAZA 5.0)

Identifier: 23.1.2.3
Parent bin: Protein translocation > chloroplast > outer envelope TOC translocation system

Genes assigned to this bin (2):
- TOC33 (translocon at the outer envelope membrane of chloroplasts 33)
- TOC34 (translocon at the outer envelope membrane of chloroplasts 34)
